Chlorella Ohadii GEM (fayazsoleymani/c_ohadii_GEM): glutathione-mediated detoxification II
Organism: Chlorella ohadii
6 reactions and 12 genes.

1. cysteinylglycine-(S) conjugate dipeptidase;[Cys-Gly]-S-conjugate dipeptidase (RXN-6642), EC 3.4.13.23
   CPD-6262 + H2O → glycine + S-Substituted-L-Cysteines  (cytoplasm)
   Genes: KAI7842047.1 or KAI7842048.1

2. cysteine-S-conjugate beta-lyase;L-cysteine-S-conjugate thiol-lyase (deaminating pyruvate-forming);cystein-S-conjugate beta-lyase;cysteine conjugate beta-lyase (RXN-6763), EC 4.4.1.13
   S-Substituted-L-Cysteines + H2O → ammonium + Thiols + pyruvate  (cytoplasm)
   Genes: KAI7845889.1

3. glutathione S-conjugate transport;glutathione-S conjugate export (TRANS-RXN-358), EC 7.6.2.3
   ATP + H2O → H+ + ADP + phosphate + S-Substituted-Glutathione  (lysosomeVacuole)
   Genes: KAI7840454.1 or KAI7843221.1 or KAI7845349.1

4. glutathione S-transferase;glutathione transferase_mitochondrion (GSHTRAN-RXN), EC 2.5.1.18
   glutathione + RX → S-Substituted-Glutathione + HX  (mitochondrion)
   Genes: KAI7842176.1 or KAI7842899.1 or KAI7846419.1

5. glutathione S-conjugate carboxypeptidase;glutathione-S-conjugate glycine hydrolase (RXN-12532), EC 3.4.17.25
   S-Substituted-Glutathione + H2O → S-Substituted-Glutamyl-Cysteine + glycine  (mitochondrion)
   Genes: KAI7836143.1 or KAI7846153.1

6. glutathione S-conjugate gamma-glutamate hydrolase;glutathioneS-conjugate gamma-glutamate hydrolase;glutathione-S-conjugate gamma-glutamate hydrolase;glutathione-S conjugate gamma-glutamyl hydrolase (RXN-6641), EC 3.4.19.13
   S-Substituted-Glutathione + H2O → L-glutamate + CPD-6262  (mitochondrion)
   Genes: KAI7838520.1